IMP biosynthesis via de novo pathway in Alteromonas marina

Class: Purine metabolism. Proteins placed by automatic annotation (unreviewed entries).

Sub-pathway: IMP from 5-formamido-1-(5-phospho-D-ribosyl)imidazole-4-carboxamide
Step 1 of 1: IMP cyclohydrolase (EC 3.5.4.10); phosphoribosylaminoimidazolecarboxamide formyltransferase (EC 2.1.2.3). Genes: purH (RJ41_13025, A0A0B3YCN6)
  IMP + H2O = 5-formamido-1-(5-phospho-D-ribosyl)imidazole-4-carboxamide [RHEA:18445]
  (6R)-10-formyltetrahydrofolate + 5-amino-1-(5-phospho-beta-D-ribosyl)imidazole-4-carboxamide = 5-formamido-1-(5-phospho-D-ribosyl)imidazole-4-carboxamide + (6S)-5,6,7,8-tetrahydrofolate [RHEA:22192]

Sub-pathway: N(1)-(5-phospho-D-ribosyl)glycinamide from 5-phospho-alpha-D-ribose 1-diphosphate
Step 1 of 2: amidophosphoribosyltransferase (EC 2.4.2.14). Genes: purF (RJ41_15185, A0A0B3XL62)
  5-phospho-beta-D-ribosylamine + L-glutamate + diphosphate = 5-phospho-alpha-D-ribose 1-diphosphate + L-glutamine + H2O [RHEA:14905]
Step 2 of 2: phosphoribosylamine--glycine ligase (EC 6.3.4.13). Genes: purD (RJ41_13015, A0A0B3Y3P3)
  5-phospho-beta-D-ribosylamine + glycine + ATP = N(1)-(5-phospho-beta-D-ribosyl)glycinamide + ADP + phosphate + H(+) [RHEA:17453]

Sub-pathway: N(2)-formyl-N(1)-(5-phospho-D-ribosyl)glycinamide from N(1)-(5-phospho-D-ribosyl)glycinamide (10-formyl THF route)
Step 1 of 1: phosphoribosylglycinamide formyltransferase 1 (EC 2.1.2.2). Genes: purN (RJ41_11505, A0A0B3YE99)
  N(1)-(5-phospho-beta-D-ribosyl)glycinamide + (6R)-10-formyltetrahydrofolate = N(2)-formyl-N(1)-(5-phospho-beta-D-ribosyl)glycinamide + (6S)-5,6,7,8-tetrahydrofolate + H(+) [RHEA:15053]

Sub-pathway: 5-amino-1-(5-phospho-D-ribosyl)imidazole from N(2)-formyl-N(1)-(5-phospho-D-ribosyl)glycinamide
Step 1 of 2: phosphoribosylformylglycinamidine synthase (EC 6.3.5.3). Genes: purL (RJ41_16805, A0A0B3XKL3)
  N(2)-formyl-N(1)-(5-phospho-beta-D-ribosyl)glycinamide + L-glutamine + ATP + H2O = 2-formamido-N(1)-(5-O-phospho-beta-D-ribosyl)acetamidine + L-glutamate + ADP + phosphate + H(+) [RHEA:17129]
Step 2 of 2: phosphoribosylformylglycinamidine cyclo-ligase (EC 6.3.3.1). Genes: purM (RJ41_11510, A0A0B3Y7B6)
  2-formamido-N(1)-(5-O-phospho-beta-D-ribosyl)acetamidine + ATP = 5-amino-1-(5-phospho-beta-D-ribosyl)imidazole + ADP + phosphate + H(+) [RHEA:23032]

Sub-pathway: 5-amino-1-(5-phospho-D-ribosyl)imidazole-4-carboxylate from 5-amino-1-(5-phospho-D-ribosyl)imidazole (N5-CAIR route)
Step 1 of 2: 5-(carboxyamino)imidazole ribonucleotide synthase (EC 6.3.4.18). Genes: purK (RJ41_08400, A0A0B3XW32)
  5-amino-1-(5-phospho-beta-D-ribosyl)imidazole + hydrogencarbonate + ATP = 5-carboxyamino-1-(5-phospho-D-ribosyl)imidazole + ADP + phosphate + 2 H(+) [RHEA:19317]
Step 2 of 2: 5-(carboxyamino)imidazole ribonucleotide mutase (EC 5.4.99.18). Genes: purE (RJ41_08395, A0A0B3Z616)
  5-carboxyamino-1-(5-phospho-D-ribosyl)imidazole + H(+) = 5-amino-1-(5-phospho-D-ribosyl)imidazole-4-carboxylate [RHEA:13193]

Sub-pathway: 5-amino-1-(5-phospho-D-ribosyl)imidazole-4-carboxamide from 5-amino-1-(5-phospho-D-ribosyl)imidazole-4-carboxylate
Step 1 of 2: phosphoribosylaminoimidazolesuccinocarboxamide synthase (EC 6.3.2.6). Genes: purC (RJ41_11580, A0A0B3YEB8)
  5-amino-1-(5-phospho-D-ribosyl)imidazole-4-carboxylate + L-aspartate + ATP = (2S)-2-[5-amino-1-(5-phospho-beta-D-ribosyl)imidazole-4-carboxamido]succinate + ADP + phosphate + 2 H(+) [RHEA:22628]
Step 2 of 2: adenylosuccinate lyase (EC 4.3.2.2). Genes: RJ41_11330 (A0A0B3XU73)
  N(6)-(1,2-dicarboxyethyl)-AMP = fumarate + AMP [RHEA:16853]
  (2S)-2-[5-amino-1-(5-phospho-beta-D-ribosyl)imidazole-4-carboxamido]succinate = 5-amino-1-(5-phospho-beta-D-ribosyl)imidazole-4-carboxamide + fumarate [RHEA:23920]

Sub-pathway: formate from 10-formyl-5,6,7,8-tetrahydrofolate
Step 1 of 1: formyltetrahydrofolate deformylase (EC 3.5.1.10). Genes: purU (RJ41_04855, A0A0B3YCH1)
  (6R)-10-formyltetrahydrofolate + H2O = (6S)-5,6,7,8-tetrahydrofolate + formate + H(+) [RHEA:19833]
